Paraburkholderia_fungorum_MAG_04_testmultiplegenomes (TheMEMOLab/SalmonMicrobialGenomeAtlas_SMGA): Cholesterol metabolism
Organism: Paraburkholderia fungorum
4 reactions and 3 genes.

- Dimethylallyl diphosphate + Isopentenyl diphosphate => Geranyl diphosphate + Diphosphate in the cytosol. Dimethylallyltranstransferase (EC 2.5.1.1), no gene assigned.
- Geranyl diphosphate + Isopentenyl diphosphate => Farnesyl diphosphate + Diphosphate in the cytosol. Geranyltranstransferase (EC 2.5.1.10), encoded by Paraburkholderia_fungorum_MAG_04__testmultiplegenomes.RAST.CDS.9148.
- Farnesyl diphosphate + Isopentenyl diphosphate => Diphosphate + trans,trans,cis-Geranylgeranyl diphosphate in the cytosol. Farnesyltranstransferase (Trans, Trans, Cis-Geranylgeranyl Diphosphate-Generating) (EC 2.5.1.-), encoded by Paraburkholderia_fungorum_MAG_04__testmultiplegenomes.RAST.CDS.7537.
- Farnesyl diphosphate + 5 Isopentenyl diphosphate => all-trans-Octaprenyl diphosphate + 5 Diphosphate in the cytosol. Octaprenyl pyrophosphate synthase (EC 2.5.1.90), encoded by Paraburkholderia_fungorum_MAG_04__testmultiplegenomes.RAST.CDS.581.